A KEGG organism pathway
Organism: Rhododendron vialii (Eukaryotes > Plants > Eudicots > Heath family)
The steps and any description are KEGG's general ones. This genome's genes are matched to them by orthology.

Interactions and regulation (reference wiring, genes placed by orthology)
- 131321830 [NCBP1] binds 131325658 [NCBP2] and 131307592 [UPF1]/131333528 [UPF1].
- 131319573 [NUDT21]/131325376 [NUDT21]/131333599 [NUDT21] binds 131311061 [CPSF6_7]/131329662 [CPSF6_7].
- 131304086 [CLP1] binds 131313451 [PCF11]/131324665 [PCF11].
- The complex of 131304394 [CPSF3]/131304395 [CPSF3] + 131319611 [CPSF2] + 131318796 [CPSF1] + 131312844 [CPSF4]/131330588 [CPSF4] binds the complex of 131334757 [PFS2] + 131298382 [WDR82]/131304811 [WDR82] + 131300175 [PPP1C] group (131300175 [PPP1C], 131301199 [PPP1C], 131315187 [PPP1C], 131315508 [PPP1C], 131320469 [PPP1C], 131322466 [PPP1C], 131326906 [PPP1C], 131332553 [PPP1C]) + 131336699 [SSU72].
- 131326009 [SYMPK]/131331993 [SYMPK] binds the complex of 131299143 [CSTF1] + 131306557 [CSTF2] + 131307895 [CSTF3].
- 131301939 [MSI] group (131301939 [MSI], 131303700 [MSI], 131313710 [MSI], 131314091 [MSI], 131316644 [MSI], 131322859 [MSI], 131322865 [MSI], 131322897 [MSI], 131322899 [MSI], 131329425 [MSI], 131329545 [MSI], 131335663 [MSI], 131336550 [MSI]) binds 131299241 [PABPC] group (131299241 [PABPC], 131306549 [PABPC], 131308228 [PABPC], 131318427 [PABPC], 131330537 [PABPC], 131331234 [PABPC], 131332060 [PABPC]).
- 131328824 [ETF1]/131332281 [ETF1]/131333287 [ETF1] binds the complex of 131307592 [UPF1]/131333528 [UPF1] + 131300506 [UPF2]/131318728 [UPF2] + 131306388 [UPF3]/131325821 [UPF3].
- The complex of 131307592 [UPF1]/131333528 [UPF1] + 131300506 [UPF2]/131318728 [UPF2] + 131306388 [UPF3]/131325821 [UPF3] binds 131310595 [ERF3]/131331318 [ERF3].
- 131310595 [ERF3]/131331318 [ERF3] binds 131299241 [PABPC] group.
- 131325664 [SMG1] binds 131310342 [PPP2C] group (131310342 [PPP2C], 131315328 [PPP2C], 131323662 [PPP2C], 131334247 [PPP2C], 131322134 [PPP2R1], 131309887 [PPP2R2], 131335863 [PPP2R2], 131336325 [PPP2R2], 131301182 [PPP2R3], 131321093 [PPP2R3], 131322090 [PPP2R3], 131324745 [PPP2R3], 131326710 [PPP2R3], 131300279 [PPP2R5], 131301669 [PPP2R5], 131304882 [PPP2R5], 131310903 [PPP2R5], 131315588 [PPP2R5], 131320981 [PPP2R5], 131323022 [PPP2R5], 131324711 [PPP2R5], 131330714 [PPP2R5], 131336134 [PPP2R5]) and 131312571 [SMG7]/131319437 [SMG7]/131319438 [SMG7].
- 131325664 [SMG1] activates 131307592 [UPF1]/131333528 [UPF1] by phosphorylation and binding.
- 131312571 [SMG7]/131319437 [SMG7]/131319438 [SMG7] binds 131307592 [UPF1]/131333528 [UPF1].
- 131332220 [HBS1] binds 131301099 [PELO].

Genes
- 131321830: nuclear cap-binding protein subunit 1 [K12882]
- 131325658: nuclear cap-binding protein subunit 2 isoform X1 [K12883]
- 131306388: regulator of nonsense transcripts UPF3-like [K14328]
- 131325821: regulator of nonsense transcripts UPF3-like isoform X1 [K14328]
- 131314548: RNA-binding protein Y14A-like [K12876]
- 131319222: RNA-binding protein Y14A-like [K12876]
- 131335052: RNA-binding protein Y14A [K12876]
- 131320714: protein mago nashi homolog isoform X1 [K12877]
- 131300776: eukaryotic initiation factor 4A-3 [K13025; EC 5.6.2.7]
- 131333134: eukaryotic initiation factor 4A-3-like [K13025; EC 5.6.2.7]
- 131334157: histone deacetylase complex subunit SAP18 isoform X1 [K14324]
- 131308835: uncharacterized protein LOC131308835 isoform X1 [K13114]
- 131298188: uncharacterized protein LOC131298188 isoform X1 [K12875]
- 131302431: formin-like protein 5 [K12875]
- 131329718: serine/arginine-rich splicing factor SR45 [K14325]
- 131304056: THO complex subunit 4D-like [K12881]
- 131323448: THO complex subunit 4B-like [K12881]
- 131326362: THO complex subunit 4A-like [K12881]
- 131318425: DEAD-box ATP-dependent RNA helicase 38-like isoform X1 [K18655; EC 5.6.2.7]
- 131324684: DEAD-box ATP-dependent RNA helicase 38 isoform X1 [K18655; EC 5.6.2.7]
- 131311115: mRNA export factor GLE1-like [K18723]
- 131310021: DEAD-box ATP-dependent RNA helicase 15-like [K12812; EC 5.6.2.7]
- 131335421: DEAD-box ATP-dependent RNA helicase 15 [K12812; EC 5.6.2.7]
- 131308826: partner of Y14 and mago [K14294]
- 131314881: uncharacterized protein LOC131314881 [K13171]
- 131324813: uncharacterized protein LOC131324813 [K13917; EC 2.7.7.50, 3.6.1.74]
- 131326221: uncharacterized protein LOC131326221 isoform X1 [K13917; EC 2.7.7.50, 3.6.1.74]
- 131307182: mRNA cap guanine-N7 methyltransferase 1-like [K00565; EC 2.1.1.56]
- 131307244: mRNA cap guanine-N7 methyltransferase 1 [K00565; EC 2.1.1.56]
- 131319475: mRNA cap guanine-N7 methyltransferase 2 isoform X1 [K00565; EC 2.1.1.56]
- 131316275: transcription initiation factor TFIID subunit 15b [K13098]
- 131301759: polyadenylate-binding protein 1-like [K14396]
- 131302491: polyadenylate-binding protein 2 isoform X1 [K14396]
- 131320699: polyadenylate-binding protein 1-like [K14396]
- 131321267: LOW QUALITY PROTEIN: polyadenylate-binding protein 1-like [K14396]
- 131326529: polyadenylate-binding protein 2-like [K14396]
- 131319573: pre-mRNA cleavage factor Im 25 kDa subunit 2-like isoform X1 [K14397]
- 131325376: pre-mRNA cleavage factor Im 25 kDa subunit 1 isoform X1 [K14397]
- 131333599: pre-mRNA cleavage factor Im 25 kDa subunit 2 [K14397]
- 131311061: uncharacterized protein LOC131311061 [K14398]
- 131329662: uncharacterized protein LOC131329662 [K14398]
- 131307342: nuclear poly(A) polymerase 4 isoform X1 [K14376; EC 2.7.7.19]
- 131308431: nuclear poly(A) polymerase 1-like isoform X1 [K14376; EC 2.7.7.19]
- 131309882: nuclear poly(A) polymerase 4-like isoform X1 [K14376; EC 2.7.7.19]
- 131310586: nuclear poly(A) polymerase 1-like [K14376; EC 2.7.7.19]
- 131324337: nuclear poly(A) polymerase 3-like [K14376; EC 2.7.7.19]
- 131304086: protein CLP1 homolog [K14399; EC 2.7.1.78]
- 131313451: polyadenylation and cleavage factor homolog 4 isoform X1 [K14400]
- 131324665: polyadenylation and cleavage factor homolog 4 [K14400]
- 131318796: cleavage and polyadenylation specificity factor subunit 1 isoform X1 [K14401]
- 131319611: cleavage and polyadenylation specificity factor subunit 2 [K14402]
- 131304394: cleavage and polyadenylation specificity factor subunit 3-I [K14403; EC 3.1.27.-]
- 131304395: cleavage and polyadenylation specificity factor subunit 3-I-like [K14403; EC 3.1.27.-]
- 131312844: 30-kDa cleavage and polyadenylation specificity factor 30 [K14404]
- 131330588: uncharacterized protein LOC131330588 isoform X1 [K14404]
- 131334757: flowering time control protein FY [K15542]
- 131298382: protein ANTHESIS POMOTING FACTOR 1 [K14962]
- 131304811: protein ANTHESIS POMOTING FACTOR 1 isoform X1 [K14962]
- 131300175: serine/threonine-protein phosphatase PP1 isozyme 4 [K06269; EC 3.1.3.16]
- 131301199: serine/threonine-protein phosphatase PP1-like [K06269; EC 3.1.3.16]
- 131315187: serine/threonine-protein phosphatase PP1 isozyme 2 [K06269; EC 3.1.3.16]
- 131315508: serine/threonine-protein phosphatase PP1 isozyme 2-like isoform X1 [K06269; EC 3.1.3.16]
- 131320469: serine/threonine-protein phosphatase PP1 isozyme 3-like [K06269; EC 3.1.3.16]
- 131322466: serine/threonine-protein phosphatase PP1-like isoform X1 [K06269; EC 3.1.3.16]
- 131326906: serine/threonine-protein phosphatase PP1 isozyme 9 [K06269; EC 3.1.3.16]
- 131332553: serine/threonine-protein phosphatase PP1 isoform X1 [K06269; EC 3.1.3.16]
- 131336699: uncharacterized protein LOC131336699 [K15544; EC 3.1.3.16]
- 131299143: cleavage stimulation factor subunit 50 [K14406]
- 131306557: cleavage stimulating factor 64 isoform X1 [K14407]
- 131307895: cleavage stimulation factor subunit 77 isoform X1 [K14408]
- 131326009: uncharacterized protein LOC131326009 [K06100]
- 131331993: uncharacterized protein LOC131331993 isoform X1 [K06100]
- 131301939: heterogeneous nuclear ribonucleoprotein 1-like [K14411]
- 131303700: uncharacterized protein LOC131303700 [K14411]
- 131313710: heterogeneous nuclear ribonucleoprotein 1-like [K14411]
- 131314091: heterogeneous nuclear ribonucleoprotein 1-like [K14411]
- 131316644: heterogeneous nuclear ribonucleoprotein 1 [K14411]
- 131322859: heterogeneous nuclear ribonucleoprotein 1-like [K14411]
- 131322865: heterogeneous nuclear ribonucleoprotein 1-like [K14411]
- 131322897: heterogeneous nuclear ribonucleoprotein 1-like isoform X1 [K14411]
- 131322899: heterogeneous nuclear ribonucleoprotein 1-like [K14411]
- 131329425: heterogeneous nuclear ribonucleoprotein 1-like [K14411]
- 131329545: RNA-binding protein 1-like [K14411]
- 131335663: heterogeneous nuclear ribonucleoprotein 1-like isoform X1 [K14411]
- 131336550: uncharacterized protein LOC131336550 isoform X1 [K14411]
- 131299241: polyadenylate-binding protein 6-like [K13126]
- 131306549: polyadenylate-binding protein 3-like [K13126]
- 131308228: polyadenylate-binding protein 8-like [K13126]
- 131318427: polyadenylate-binding protein 7 isoform X1 [K13126]
- 131330537: polyadenylate-binding protein 3-like [K13126]
- 131331234: polyadenylate-binding protein 2-like [K13126]
- 131332060: polyadenylate-binding protein 8-like [K13126]
- 131328824: eukaryotic peptide chain release factor subunit 1-3 [K03265]
- 131332281: eukaryotic peptide chain release factor subunit 1-3-like [K03265]
- 131333287: phospholipase D alpha 1-like [K03265]
- 131310595: uncharacterized protein LOC131310595 isoform X1 [K03267]
- 131331318: uncharacterized protein LOC131331318 isoform X1 [K03267]
- 131307592: regulator of nonsense transcripts 1 homolog [K14326; EC 5.6.2.5, 5.6.2.3]
- 131333528: regulator of nonsense transcripts 1 homolog [K14326; EC 5.6.2.5, 5.6.2.3]
- 131300506: regulator of nonsense transcripts UPF2-like isoform X1 [K14327]
- 131318728: regulator of nonsense transcripts UPF2-like [K14327]
- 131325664: uncharacterized protein LOC131325664 [K08873; EC 2.7.11.1]
- 131312571: nonsense-mediated mRNA decay factor SMG7-like [K14409]
- 131319437: nonsense-mediated mRNA decay factor SMG7-like [K14409]
- 131319438: nonsense-mediated mRNA decay factor SMG7-like [K14409]
- 131310342: serine/threonine-protein phosphatase PP2A catalytic subunit [K04382; EC 3.1.3.16]
- 131315328: serine/threonine-protein phosphatase PP2A catalytic subunit [K04382; EC 3.1.3.16]
- 131323662: serine/threonine-protein phosphatase PP2A-2 catalytic subunit-like isoform X1 [K04382; EC 3.1.3.16]
- 131334247: serine/threonine-protein phosphatase PP2A-2 catalytic subunit [K04382; EC 3.1.3.16]
- 131322134: serine/threonine-protein phosphatase 2A 65 kDa regulatory subunit A beta isoform [K03456]
- 131309887: serine/threonine protein phosphatase 2A 55 kDa regulatory subunit B beta isoform-like isoform X1 [K04354]
- 131335863: serine/threonine protein phosphatase 2A 55 kDa regulatory subunit B beta isoform-like isoform X1 [K04354]
- 131336325: serine/threonine protein phosphatase 2A 55 kDa regulatory subunit B beta isoform isoform X1 [K04354]
- 131301182: serine/threonine protein phosphatase 2A regulatory subunit B''beta-like [K11583]
- 131321093: serine/threonine protein phosphatase 2A regulatory subunit B''alpha-like isoform X1 [K11583]
- 131322090: probable serine/threonine-protein phosphatase 2A regulatory subunit B'' subunit TON2 [K11583]
- 131324745: probable serine/threonine-protein phosphatase 2A regulatory subunit B'' subunit TON2 [K11583]
- 131326710: serine/threonine protein phosphatase 2A regulatory subunit B''beta-like [K11583]
- 131300279: serine/threonine protein phosphatase 2A 57 kDa regulatory subunit B' beta isoform-like isoform X1 [K11584]
- 131301669: serine/threonine protein phosphatase 2A 57 kDa regulatory subunit B' kappa isoform-like isoform X1 [K11584]
- 131304882: serine/threonine protein phosphatase 2A 57 kDa regulatory subunit B' theta isoform-like [K11584]
- 131310903: serine/threonine protein phosphatase 2A 57 kDa regulatory subunit B' theta isoform-like [K11584]
- 131315588: serine/threonine protein phosphatase 2A 57 kDa regulatory subunit B' kappa isoform isoform X1 [K11584]
- 131320981: serine/threonine protein phosphatase 2A 57 kDa regulatory subunit B' beta isoform isoform X1 [K11584]
- 131323022: serine/threonine protein phosphatase 2A 59 kDa regulatory subunit B' gamma isoform-like [K11584]
- 131324711: serine/threonine protein phosphatase 2A 57 kDa regulatory subunit B' beta isoform-like isoform X1 [K11584]
- 131330714: serine/threonine protein phosphatase 2A 59 kDa regulatory subunit B' zeta isoform-like [K11584]
- 131336134: serine/threonine protein phosphatase 2A 57 kDa regulatory subunit B' theta isoform-like isoform X1 [K11584]
- 131332220: uncharacterized protein LOC131332220 isoform X1 [K14416]
- 131301099: protein PELOTA 1 [K06965]
- 131334286: small ribosomal subunit protein cS22 [K28431]

The pathway described above: mRNA surveillance pathway - Rhododendron vialii
KEGG pathway rvl03015
Class: Genetic Information Processing > Translation
